AGORA2 Lagierella massiliensis CSUR P2012: Ubiquinone and other terpenoid-quinone biosynthesis
Organism: Lagierella massiliensis CSUR P2012
12 reactions.
Reactions are grouped by the subsystem they have in other AGORA2 strains.

- chorismate <=> Isochorismate in the cytoplasm. isochorismate synthase (EC 5.4.99.6), no gene assigned.
- 2-Oxoglutarate + H+ + Isochorismate <=> 2-Succinyl-6-hydroxy-2,4-cyclohexadiene-1-carboxylate + CO2 + Pyruvate in the cytoplasm. 2 succinyl 6 hydroxy 2 4 cyclohexadiene 1 carboxylate synthase (EC 4.2.99.20, 2.2.1.9), no gene assigned.
- 2-Succinyl-6-hydroxy-2,4-cyclohexadiene-1-carboxylate => H2O + o-Succinylbenzoate in the cytoplasm. O-succinylbenzoate-CoA synthase (EC 4.2.1.-), no gene assigned.
- ATP + CoA + o-Succinylbenzoate => AMP + Diphosphate + O-Succinylbenzoyl-CoA in the cytoplasm. o-succinylbenzoate-CoA ligase (EC 6.2.1.26), no gene assigned.
- O-Succinylbenzoyl-CoA => CoA + 1,4-Dihydroxy-2-naphthoate in the cytoplasm. naphthoate synthase (EC 4.1.3.36), no gene assigned.
- 1,4-Dihydroxy-2-naphthoate + H+ + all-trans-Octaprenyl diphosphate => 2-Demethylmenaquinol 8 + CO2 + Diphosphate in the cytoplasm. 1,4-dihydroxy-2-naphthoate octaprenyltransferase (EC 2.5.1.74), no gene assigned.
- 2-Demethylmenaquinol 8 + S-Adenosyl-L-methionine => S-Adenosyl-L-homocysteine + H+ + Menaquinol 8 in the cytoplasm. S-adenosylmethione:2-demthylmenaquinole methyltransferase (menaquinone 8) (EC 2.1.1.163), no gene assigned.
- 2-Octaprenyl-6-methoxyphenol + 2 ATP + 3 H2O + NAD+ => 2-Octaprenyl-6-methoxy-1,4-benzoquinol + 2 ADP + 3 H+ + NADH + 2 phosphate in the cytoplasm. 2-octaprenyl-6-methoxyphenol hydroxylase (anaerobic) (EC 1.14.13.-), no gene assigned.
- 2-Octaprenyl-6-methoxy-1,4-benzoquinol + S-Adenosyl-L-methionine => 2-Octaprenyl-3-methyl-6-methoxy- 1,4-benzoquinol + S-Adenosyl-L-homocysteine + H+ in the cytoplasm. 2-Octaprenyl-6-methoxy-benzoquinol methylase (EC 2.1.1.201), no gene assigned.
- 2-Octaprenyl-3-methyl-6-methoxy- 1,4-benzoquinol + 2 ATP + 3 H2O + NAD+ => 2-Octaprenyl-3-methyl-5-hydroxy-6-methoxy-1,4-benzoquinol + 2 ADP + 3 H+ + NADH + 2 phosphate in the cytoplasm. 2-Octaprenyl-3-methyl-6-methoxy-1,4-benzoquinol hydroxylase (anaerobic) (EC 1.14.13.-), no gene assigned.
- 2-Octaprenyl-3-methyl-5-hydroxy-6-methoxy-1,4-benzoquinol + S-Adenosyl-L-methionine => S-Adenosyl-L-homocysteine + H+ + Ubiquinol-8 in the cytoplasm. 3-Dimethylubiquinonol 3-methyltransferase (EC 2.1.1.64), no gene assigned.
- 2-Octaprenylphenol + 2 ATP + 3 H2O + NAD+ => 2-Octaprenyl-6-hydroxyphenol + 2 ADP + 3 H+ + NADH + 2 phosphate in the cytoplasm. 2-Octaprenylphenol hydroxylase (anaerobic), no gene assigned.